Riboflavin metabolism in Thalassomonas actiniarum A5K 106
Subsystem of EMBL GEMs Thalassomonas actiniarum A5K 106, a genome-scale metabolic model of Thalassomonas actiniarum A5K 106. It holds 3 reactions and 5 genes.
The model file names no subsystems; reactions are grouped by the subsystem or pathway that their identifiers have in BiGG, VMH, KEGG or MetaCyc, so a group may be only a fragment of its pathway.

1. ACP1 FMN, EC 3.1.3.2
   FMN + H2O → Phosphate + Riboflavin  (cytosol)
   Genes: WP_044830888.1

2. GTP cyclohydrolase II
   GTP + 3 H2O → Formate + 2 H+ + Diphosphate + 2 5 Diamino 6 hydroxy 4 5 phosphoribosylamino pyrimidine  (cytosol)
   Genes: WP_044833641.1 or WP_044835664.1 or WP_084692966.1

3. Diaminohydroxyphosphoribosylaminopyrimidine deaminase
   H+ + H2O + 2 5 Diamino 6 hydroxy 4 5 phosphoribosylamino pyrimidine → 5-Amino-6-(5'-phosphoribosylamino)uracil + Ammonium  (cytosol)
   Genes: WP_044833652.1